Solute transport > carrier-mediated transport > CDF superfamily > CDF family > iron/zinc cation transporter (Fe/Zn-CDF)
Zostera marina, MapMan bin assignment (PLAZA 5.0)

Identifier: 24.2.9.2.1
Parent bin: Solute transport > carrier-mediated transport > CDF superfamily > CDF family

Genes assigned to this bin (1):
- Zosma01g39150
